Protein biosynthesis > organelle machinery > plastidial ribosome > plastidial ribosome-associated proteins > ribosome biogenesis factor (RBF1)
Vaccinium macrocarpon, MapMan bin assignment (PLAZA 5.0)

Identifier: 17.7.2.3.6
Parent bin: Protein biosynthesis > organelle machinery > plastidial ribosome > plastidial ribosome-associated proteins

Genes assigned to this bin (2):
- vmacro02046
- vmacro22695
